Clusters of the STRING functional association network
Organism: Streptomyces griseus
Each line gives the genes, then the name.

rsbU_6, luxQ, GCA_001715295_00248, GCA_001715295_00278, GCA_001715295_00307, GCA_001715295_00543, GCA_001715295_00603, GCA_001715295_00723, GCA_001715295_01430, GCA_001715295_01431, GCA_001715295_01432, GCA_001715295_01433, rsbS, GCA_001715295_01435, gmr_1, GCA_001715295_01648, rsbV_6, GCA_001715295_01737, GCA_001715295_01984, GCA_001715295_02429, rsbV_3, GCA_001715295_02446, yeaP, GCA_001715295_02593, GCA_001715295_02648, GCA_001715295_02674, GCA_001715295_02769, GCA_001715295_02799, GCA_001715295_02803, GCA_001715295_02984, gmr_2, GCA_001715295_04259, GCA_001715295_04943, GCA_001715295_05026, GCA_001715295_05118, GCA_001715295_05149, GCA_001715295_05204, GCA_001715295_05207, GCA_001715295_05249, GCA_001715295_05361, GCA_001715295_05485, GCA_001715295_05534, rsbV_2, sigB_1, GCA_001715295_05838, GCA_001715295_05876, GCA_001715295_05878 -> Protein serine/threonine phosphatase activity, and Anti-sigma factor antagonist activity
rsbU_6, luxQ, GCA_001715295_00248, GCA_001715295_00307, GCA_001715295_00603, GCA_001715295_01430, GCA_001715295_01431, GCA_001715295_01432, GCA_001715295_01433, rsbS, GCA_001715295_01435, gmr_1, GCA_001715295_01648, rsbV_6, GCA_001715295_01737, GCA_001715295_01984, GCA_001715295_02429, rsbV_3, GCA_001715295_02446, yeaP, GCA_001715295_02648, GCA_001715295_02769, GCA_001715295_02799, GCA_001715295_02984, gmr_2, GCA_001715295_05026, GCA_001715295_05149, GCA_001715295_05249, GCA_001715295_05361, GCA_001715295_05485, GCA_001715295_05534, GCA_001715295_05838, GCA_001715295_05876, GCA_001715295_05878 -> Protein serine/threonine phosphatase activity, and Anti-sigma factor antagonist activity
rsbU_6, luxQ, GCA_001715295_00248, GCA_001715295_00307, GCA_001715295_00603, gmr_1, GCA_001715295_01648, rsbV_6, GCA_001715295_01737, GCA_001715295_01984, GCA_001715295_02429, rsbV_3, GCA_001715295_02446, yeaP, GCA_001715295_02648, GCA_001715295_02769, GCA_001715295_02799, GCA_001715295_02984, gmr_2, GCA_001715295_05026, GCA_001715295_05149, GCA_001715295_05249, GCA_001715295_05361, GCA_001715295_05485, GCA_001715295_05534, GCA_001715295_05838, GCA_001715295_05876, GCA_001715295_05878 -> Protein serine/threonine phosphatase activity, and PAS domain
rsbU_6, luxQ, GCA_001715295_00248, gmr_1, rsbV_6, GCA_001715295_01984, GCA_001715295_02429, rsbV_3, GCA_001715295_02446, yeaP, GCA_001715295_02648, GCA_001715295_02769, gmr_2, GCA_001715295_05026, GCA_001715295_05149, GCA_001715295_05249, GCA_001715295_05361, GCA_001715295_05485, GCA_001715295_05534, GCA_001715295_05838, GCA_001715295_05876, GCA_001715295_05878 -> Mixed, incl. PAS domain, and Anti-sigma factor antagonist activity
luxQ, GCA_001715295_00248, gmr_1, rsbV_6, GCA_001715295_02429, rsbV_3, GCA_001715295_02648, GCA_001715295_05026, GCA_001715295_05149, GCA_001715295_05249, GCA_001715295_05361, GCA_001715295_05485, GCA_001715295_05534, GCA_001715295_05838, GCA_001715295_05876, GCA_001715295_05878 -> Anti-sigma factor antagonist activity, and Histidine kinase-like ATPase domain
luxQ, GCA_001715295_00248, gmr_1, GCA_001715295_02429, rsbV_3, GCA_001715295_02648, GCA_001715295_05026, GCA_001715295_05361, GCA_001715295_05534, GCA_001715295_05876 -> Mixed, incl. Histidine kinase-like ATPase domain, and STAS domain
luxQ, gmr_1, GCA_001715295_02429, GCA_001715295_02648, GCA_001715295_05026 -> Mixed, incl. Cyclic-guanylate-specific phosphodiesterase activity, and Oxidoreductase activity, acting on a sulfur group of donors, disulfide as acceptor
rsbU_6, GCA_001715295_01984, GCA_001715295_02446, yeaP, GCA_001715295_02769, gmr_2 -> PAS fold-4, and Motif C-terminal to PAS motifs (likely to contribute to PAS structural domain)
GCA_001715295_01430, GCA_001715295_01431, GCA_001715295_01432, GCA_001715295_01433, rsbS, GCA_001715295_01435 -> Mixed, incl. Anti-sigma factor antagonist activity, and Sigma factor antagonist activity
GCA_001715295_00278, GCA_001715295_00543, GCA_001715295_00723, GCA_001715295_02593, GCA_001715295_02674, GCA_001715295_02803, GCA_001715295_04259, GCA_001715295_04943, GCA_001715295_05118, GCA_001715295_05204, GCA_001715295_05207, rsbV_2, sigB_1 -> Sigma factor PP2C-like phosphatases
GCA_001715295_00543, GCA_001715295_02674, GCA_001715295_05204, GCA_001715295_05207, rsbV_2, sigB_1 -> Mixed, incl. PAS fold, and Anti-sigma factor antagonist
GCA_001715295_00474, GCA_001715295_01640, GCA_001715295_01985, GCA_001715295_03248, GCA_001715295_05690, GCA_001715295_05743 -> Sigma factor antagonist activity, and Histidine kinase-like ATPase domain
rnd, GCA_001715295_01296, nnr, GCA_001715295_02583, GCA_001715295_02692, GCA_001715295_02843, GCA_001715295_03178, GCA_001715295_03201, GCA_001715295_03202, nudF_2, GCA_001715295_03536, GCA_001715295_03537, rhlE_3, GCA_001715295_04156, rdgB, GCA_001715295_04289, rph -> Mixed, incl. Helicase-associated domain, and Response to cold
GCA_001715295_01041, rcp1_1, GCA_001715295_01043, GCA_001715295_01044, sigB_6 -> Mixed, incl. RNA polymerase sigma-B/F/G type, and Bacterial chemotaxis
nnr, GCA_001715295_02843, GCA_001715295_03201, GCA_001715295_03202, nudF_2, rhlE_3 -> NUDIX hydrolase domain, and Peptidase S1C
GCA_001715295_05879, GCA_001715295_05880, GCA_001715295_05881, GCA_001715295_05882, GCA_001715295_05883 -> Mixed, incl. B12 binding domain, and STAS domain
GCA_001715295_01069, cph2_3, YHUH_STRGR, cya, crp_2 -> Nucleotide cyclase, and Cyclic nucleotide-binding domain
srmB, rsbV_5, GCA_001715295_03220, hppA, GCA_001715295_03222, GCA_001715295_03223, GCA_001715295_03224 -> Mixed, incl. Methyltransferase small domain, and Inorganic diphosphatase activity
GCA_001715295_02743, GCA_001715295_02744, tadA, GCA_001715295_02747, GCA_001715295_02748, sigB_4, sig29 -> Mixed, incl. RNA polymerase sigma-B/F/G type, and Adenosine to inosine editing
GCA_001715295_01049, GCA_001715295_01050, GCA_001715295_01051, GCA_001715295_01052, tgs1 -> Mixed, incl. Response to nitric oxide, and PAC motif
GCA_001715295_01076, GCA_001715295_01077, GCA_001715295_01078, GCA_001715295_01079, GCA_001715295_01080, GCA_001715295_04136 -> Mixed, incl. PAS domain, and HAD superfamily
GCA_001715295_02039, GCA_001715295_02040, GCA_001715295_02041, GCA_001715295_02042, GCA_001715295_02043, GCA_001715295_02044, GCA_001715295_02045, GCA_001715295_02046, ptlH, GCA_001715295_02048, GCA_001715295_02049, minD, GCA_001715295_02051, GCA_001715295_02052, GCA_001715295_02471, GCA_001715295_03212, GCA_001715295_03213, GCA_001715295_03214, GCA_001715295_03215, GCA_001715295_03216, GCA_001715295_03217, GCA_001715295_05815 -> Mixed, incl. Type II secretion system (T2SS), protein F, and Regulation of cell death
GCA_001715295_02043, GCA_001715295_02044, GCA_001715295_02045, GCA_001715295_02046, ptlH, GCA_001715295_02048, GCA_001715295_02049, minD, GCA_001715295_02051, GCA_001715295_02052 -> Mixed, incl. Negative regulation of cell division, and Type II secretion system (T2SS), protein F
GCA_001715295_02045, GCA_001715295_02046, ptlH, minD, GCA_001715295_02051 -> Type II secretion system (T2SS), protein F, and NUBPL iron-transfer P-loop NTPase
GCA_001715295_03212, GCA_001715295_03213, GCA_001715295_03214, GCA_001715295_03215, GCA_001715295_03216, GCA_001715295_03217 -> Mixed, incl. Type II secretion system (T2SS), protein F, and Regulation of cell death
pleD, srrA, baeS_4, GCA_001715295_00063, tcrA_1, mprB_2, GCA_001715295_00697, GCA_001715295_00698, GCA_001715295_00699, phoP_1, GCA_001715295_00701, GCA_001715295_01018, baeS_5, afsQ1_3, mprA_4, phoP_2, baeS_3, sigE_1, afsQ1_1, arlS_2, GCA_001715295_02120, GCA_001715295_02121, GCA_001715295_02122, GCA_001715295_02411, regX3_2, senX3, GCA_001715295_02612, GCA_001715295_02613, moaD, GCA_001715295_02615, yycF_1, ccpA_2, GCA_001715295_02618, mprA_2, GCA_001715295_02620, GCA_001715295_02758, GCA_001715295_02759, GCA_001715295_02760, tcrX, GCA_001715295_02762, GCA_001715295_02763, GCA_001715295_02764, cseC_3, cseB_2, GCA_001715295_03300, sigE_6, kinB, GCA_001715295_04771, GCA_001715295_04772, GCA_001715295_05330, GCA_001715295_05331, GCA_001715295_05332, GCA_001715295_05333, GCA_001715295_05334, arlS_1, regX3_1 -> Mixed, incl. Two-component regulatory system, and His Kinase A (phosphoacceptor) domain
pleD, srrA, baeS_4, GCA_001715295_00063, tcrA_1, mprB_2, GCA_001715295_00697, GCA_001715295_00698, GCA_001715295_00699, phoP_1, GCA_001715295_00701, GCA_001715295_01018, baeS_5, afsQ1_3, mprA_4, phoP_2, baeS_3, sigE_1, afsQ1_1, arlS_2, GCA_001715295_02120, GCA_001715295_02121, GCA_001715295_02122, GCA_001715295_02411, regX3_2, senX3, GCA_001715295_02612, GCA_001715295_02613, moaD, GCA_001715295_02615, yycF_1, ccpA_2, GCA_001715295_02618, mprA_2, GCA_001715295_02620, cseC_3, cseB_2, GCA_001715295_03300, sigE_6, kinB, GCA_001715295_04771, GCA_001715295_04772, arlS_1, regX3_1 -> Mixed, incl. Two-component regulatory system, and His Kinase A (phosphoacceptor) domain
pleD, srrA, baeS_4, GCA_001715295_00063, tcrA_1, mprB_2, GCA_001715295_00697, GCA_001715295_00698, GCA_001715295_00699, phoP_1, GCA_001715295_00701, GCA_001715295_01018, baeS_5, afsQ1_3, mprA_4, phoP_2, baeS_3, sigE_1, afsQ1_1, arlS_2, GCA_001715295_02120, GCA_001715295_02121, GCA_001715295_02122, GCA_001715295_02411, regX3_2, senX3, cseC_3, cseB_2, GCA_001715295_03300, sigE_6, kinB, GCA_001715295_04771, GCA_001715295_04772, arlS_1, regX3_1 -> Mixed, incl. Two-component regulatory system, and Signal transduction histidine kinase, dimerisation/phosphoacceptor domain
pleD, srrA, baeS_4, GCA_001715295_00063, tcrA_1, mprB_2, GCA_001715295_00697, GCA_001715295_00698, GCA_001715295_00699, phoP_1, GCA_001715295_00701, GCA_001715295_01018, baeS_5, afsQ1_3, mprA_4, phoP_2, baeS_3, GCA_001715295_02411, regX3_2, senX3, cseC_3, cseB_2, GCA_001715295_03300, sigE_6, kinB, GCA_001715295_04771, GCA_001715295_04772, arlS_1, regX3_1 -> Mixed, incl. Two-component regulatory system, and Signal transduction histidine kinase, dimerisation/phosphoacceptor domain
pleD, srrA, baeS_4, GCA_001715295_00063, tcrA_1, mprB_2, GCA_001715295_01018, baeS_5, afsQ1_3, mprA_4, phoP_2, baeS_3, GCA_001715295_02411, regX3_2, senX3, kinB, GCA_001715295_04771, GCA_001715295_04772, arlS_1, regX3_1 -> Two-component regulatory system, and Signal transduction histidine kinase, dimerisation/phosphoacceptor domain
pleD, srrA, baeS_4, GCA_001715295_00063, tcrA_1, mprB_2, mprA_4, phoP_2, baeS_3, regX3_2, senX3, kinB -> Signal transduction histidine kinase, dimerisation/phosphoacceptor domain, and OmpR/PhoB-type DNA-binding domain
pleD, tcrA_1, mprB_2, mprA_4, kinB -> Mixed, incl. PAS fold, and Phosphorelay response regulator activity
rnd, GCA_001715295_01296, GCA_001715295_02583, GCA_001715295_02692, GCA_001715295_03178 -> Mixed, incl. 3-5 exonuclease, and Helicase-associated domain
GCA_001715295_00697, GCA_001715295_00698, GCA_001715295_00699, phoP_1, GCA_001715295_00701 -> Mixed, incl. Sortase domain, and OmpR/PhoB-type DNA-binding domain
sigE_1, afsQ1_1, arlS_2, GCA_001715295_02120, GCA_001715295_02121, GCA_001715295_02122 -> Mixed, incl. Phage shock protein, PspC, N-terminal, and VanZ like family
yycF_1, ccpA_2, GCA_001715295_02618, mprA_2, GCA_001715295_02620 -> Transcription cis-regulatory region binding, and Trypsin-like peptidase domain
GCA_001715295_02758, GCA_001715295_02759, GCA_001715295_02760, tcrX, GCA_001715295_02762, GCA_001715295_02763, GCA_001715295_02764, GCA_001715295_05330, GCA_001715295_05331, GCA_001715295_05332, GCA_001715295_05333, GCA_001715295_05334 -> Mostly uncharacterized, incl. Amidohydrolase, and Protein glycosylation
GCA_001715295_02758, GCA_001715295_02759, GCA_001715295_02760, tcrX, GCA_001715295_02762, GCA_001715295_02763 -> Mixed, incl. Amidohydrolase, and Protein glycosylation
GCA_001715295_05330, GCA_001715295_05331, GCA_001715295_05332, GCA_001715295_05333, GCA_001715295_05334 -> Mixed, incl. Oxidoreductase NAD-binding domain , and HAMP (Histidine kinases, Adenylyl cyclases, Methyl binding proteins, Phosphatases) domain
GCA_001715295_05180, GCA_001715295_05181, GCA_001715295_05182, GCA_001715295_05183, galE_3 -> Mixed, incl. GDP-mannose 4,6 dehydratase, and Methyltransferase domain
